# RNA processing > RNA modification > rRNA/tRNA methylation > TRM4 tRNA cytidine-methyltransferase

Organism: Galdieria sulphuraria
Source: MapMan bin assignment (Mercator4 X4, Ensembl Plants 39)

Genes assigned to this bin (1):
- Gasu_11160 (ribosomal RNA small subunit methyltransferase B)

Identifier: 16.7.7.13
Parent bin: RNA processing > RNA modification > rRNA/tRNA methylation
